Organism: Trochodendron aralioides
Source: MapMan bin assignment (PLAZA 5.0)

Ribonucleoside-diphosphate reductase heterodimer (10):
TAR381G1560, TAR628G0211, TAR225G0003, TAR622G1053, TAR381G1707, TAR362G0315, TAR374G0383, TAR633G2138, TAR371G0618, TAR625G0478

Thymidylate synthase (4):
TAR381G1637, TAR381G0272, TAR381G0398, TAR376G0037

MapMan bin: Nucleotide metabolism > deoxynucleotides > biosynthesis
Identifier: 6.3.1
Parent bin: Nucleotide metabolism > deoxynucleotides
Child terms with annotated genes: Nucleotide metabolism > deoxynucleotides > biosynthesis > ribonucleoside-diphosphate reductase heterodimer (10); Nucleotide metabolism > deoxynucleotides > biosynthesis > thymidylate synthase (4)
